Organism: Oryza alta
Source: MapMan bin assignment (PLAZA 5.0)

Biosynthesis (10):
GWHGAZTO012885, GWHGAZTO067161, GWHGAZTO064914, GWHGAZTO067162, GWHGAZTO015288, GWHGAZTO066192, GWHGAZTO014036, GWHGAZTO081608, GWHGAZTO066191, GWHGAZTO032563

Degradation (7):
GWHGAZTO009417 GWHGAZTO015182 GWHGAZTO029809 GWHGAZTO061736 GWHGAZTO067026 GWHGAZTO069810 GWHGAZTO079497

S-transferase activities (125):
GWHGAZTO010244, GWHGAZTO065452, GWHGAZTO007859, GWHGAZTO009480, GWHGAZTO001852, GWHGAZTO098260, GWHGAZTO037645, GWHGAZTO009493, GWHGAZTO061787, GWHGAZTO055091, GWHGAZTO008388, GWHGAZTO023422, GWHGAZTO055097, GWHGAZTO055100, GWHGAZTO056862, GWHGAZTO061807, GWHGAZTO042217, GWHGAZTO097461, GWHGAZTO057555, GWHGAZTO004509, GWHGAZTO061804, GWHGAZTO009048, GWHGAZTO083736, GWHGAZTO061811, GWHGAZTO000365,
GWHGAZTO002667, GWHGAZTO055093, GWHGAZTO089762, GWHGAZTO003389, GWHGAZTO056860, GWHGAZTO061798, GWHGAZTO075659, GWHGAZTO006935, GWHGAZTO055104, GWHGAZTO007866, GWHGAZTO056861, GWHGAZTO006932, GWHGAZTO055748, GWHGAZTO051853, GWHGAZTO006936, GWHGAZTO009477, GWHGAZTO009515, GWHGAZTO022000, GWHGAZTO096258, GWHGAZTO012567, GWHGAZTO014239, GWHGAZTO079356, GWHGAZTO061810, GWHGAZTO042074, GWHGAZTO061797,
GWHGAZTO061815, GWHGAZTO021999, GWHGAZTO005212, GWHGAZTO064606, GWHGAZTO002686, GWHGAZTO059271, GWHGAZTO002660, GWHGAZTO002675, GWHGAZTO061817, GWHGAZTO091271, GWHGAZTO006793, GWHGAZTO009485, GWHGAZTO009625, GWHGAZTO009508, GWHGAZTO060726, GWHGAZTO009513, GWHGAZTO059268, GWHGAZTO061800, GWHGAZTO009503, GWHGAZTO014240, GWHGAZTO009482, GWHGAZTO061795, GWHGAZTO019078, GWHGAZTO059269, GWHGAZTO009487,
GWHGAZTO009510, GWHGAZTO002679, GWHGAZTO051038, GWHGAZTO061921, GWHGAZTO002678, GWHGAZTO059122, GWHGAZTO027019, GWHGAZTO022002, GWHGAZTO000367, GWHGAZTO055111, GWHGAZTO009492, GWHGAZTO009514, GWHGAZTO025709, GWHGAZTO061813, GWHGAZTO009500, GWHGAZTO049685, GWHGAZTO004508, GWHGAZTO000366, GWHGAZTO034844, GWHGAZTO061802, GWHGAZTO061799, GWHGAZTO029677, GWHGAZTO006934, GWHGAZTO023424, GWHGAZTO059270,
GWHGAZTO006930, GWHGAZTO060549, GWHGAZTO009516, GWHGAZTO061792, GWHGAZTO061806, GWHGAZTO022001, GWHGAZTO001850, GWHGAZTO061818, GWHGAZTO061395, GWHGAZTO070695, GWHGAZTO059272, GWHGAZTO009488, GWHGAZTO009504, GWHGAZTO009496, GWHGAZTO054963, GWHGAZTO059267, GWHGAZTO006931, GWHGAZTO061789, GWHGAZTO001851, GWHGAZTO062980, GWHGAZTO011117, GWHGAZTO076900, GWHGAZTO065958, GWHGAZTO089879, GWHGAZTO000364

MapMan bin: Redox homeostasis > glutathione-based redox regulation
Identifier: 10.3
Parent bin: Redox homeostasis
Child terms with annotated genes: Redox homeostasis > glutathione-based redox regulation > glutathione biosynthesis (10); Redox homeostasis > glutathione-based redox regulation > glutathione degradation (7); Redox homeostasis > glutathione-based redox regulation > glutathione S-transferase activities (125)
